Pathway: Carbapenem biosynthesis - Marinibacterium anthonyi
KEGG pathway manh00332
Organism: Marinibacterium anthonyi (Prokaryotes > Bacteria > Alphaproteobacteria > Marinibacterium)
Genes are placed on KEGG's reference pathway by orthology. The organism may not use every step.
Class: Metabolism > Biosynthesis of other secondary metabolites

[Reactions]
* L-Glutamate => L-Glutamyl 5-phosphate. ATP + L-Glutamate <=> ADP + L-Glutamyl 5-phosphate (R00239, EC 2.7.2.11). Catalysed by glutamate 5-kinase: proB (LA6_002686).
* L-Glutamyl 5-phosphate => L-Glutamate 5-semialdehyde. L-Glutamate 5-semialdehyde + Orthophosphate + NADP+ <=> L-Glutamyl 5-phosphate + NADPH + H+ (R03313, EC 1.2.1.41). Catalysed by glutamate-5-semialdehyde dehydrogenase: proA_1 (LA6_002687).
